A KEGG organism pathway
Organism: Chitiniphilus purpureus (Prokaryotes > Bacteria > Betaproteobacteria > Chitiniphilus)
Projected from a reference pathway through KEGG orthologs, so not all of it need apply to this organism.
Only part of this genome's gene assignments is listed here.

Reactions:
- L-Glutamate => 2-Oxoglutarate. L-Glutamate + NAD+ + H2O <=> 2-Oxoglutarate + Ammonia + NADH + H+ (R00243, EC 1.4.1.2). Catalysed by glutamate dehydrogenase: N8I74_13545.
- Taurine => 5-L-Glutamyl-taurine. (5-L-Glutamyl)-peptide + Taurine <=> Peptide + 5-L-Glutamyl-taurine (R01687, EC 2.3.2.2). Catalysed by gamma-glutamyltranspeptidase / glutathione hydrolase: ggt (N8I74_14965).

This pathway is Taurine and hypotaurine metabolism - Chitiniphilus purpureus.
KEGG pathway chic00430
Class: Metabolism > Metabolism of other amino acids
